One subsystem of EMBL GEMs Ruegeria atlantica CECT 4292, a genome-scale metabolic model of Ruegeria atlantica CECT 4292: 20 reactions and 31 genes.
The model file names no subsystems; reactions are grouped by the subsystem or pathway that their identifiers have in BiGG, VMH, KEGG or MetaCyc, so a group may be only a fragment of its pathway.

1. 3-deoxy-D-arabino-heptulosonate 7-phosphate synthetase, EC 2.5.1.54
   D-Erythrose 4-phosphate + H2O + Phosphoenolpyruvate → 2-Dehydro-3-deoxy-D-arabino-heptonate 7-phosphate + Phosphate  (cytosol)
   Genes: RUA4292_RS13070

2. 3-dehydroquinate synthase, EC 4.2.3.4
   2-Dehydro-3-deoxy-D-arabino-heptonate 7-phosphate → 3-Dehydroquinate + Phosphate  (cytosol)
   Genes: aroB

3. 3-dehydroquinate dehydratase, irreversible, EC 4.2.1.10
   3-Dehydroquinate → 3-Dehydroshikimate + H2O  (cytosol)
   Genes: aroQ

4. Shikimate dehydrogenase, EC 1.1.1.282
   3-Dehydroshikimate + H+ + Nicotinamide adenine dinucleotide phosphate - reduced ⇌ Nicotinamide adenine dinucleotide phosphate + Shikimate  (cytosol)
   Genes: RUA4292_RS20535

5. Shikimate kinase, EC 2.7.1.71
   ATP + Shikimate → ADP + H+ + Shikimate 5-phosphate  (cytosol)
   Genes: RUA4292_RS11755

6. 3-phosphoshikimate 1-carboxyvinyltransferase, EC 2.5.1.19
   Phosphoenolpyruvate + Shikimate 5-phosphate ⇌ 5-O-(1-Carboxyvinyl)-3-phosphoshikimate + Phosphate  (cytosol)
   Genes: aroA

7. Chorismate synthase, EC 4.2.3.5
   5-O-(1-Carboxyvinyl)-3-phosphoshikimate → Chorismate + Phosphate  (cytosol)
   Genes: aroC

8. Anthranilate synthase, EC 4.1.3.27
   Chorismate + L-Glutamine → Anthranilate + L-Glutamate + H+ + Pyruvate  (cytosol)
   Genes: RUA4292_RS13635 and trpE

9. Anthranilate phosphoribosyltransferase, EC 2.4.2.18
   Anthranilate + 5-Phospho-alpha-D-ribose 1-diphosphate → Diphosphate + N-(5-Phospho-D-ribosyl)anthranilate  (cytosol)
   Genes: trpD

10. Phosphoribosylanthranilate isomerase (irreversible), EC 5.3.1.24
   N-(5-Phospho-D-ribosyl)anthranilate → 1-(2-Carboxyphenylamino)-1-deoxy-D-ribulose 5-phosphate  (cytosol)
   Genes: RUA4292_RS21640

11. Indole-3-glycerol-phosphate synthase, EC 4.1.1.48
   1-(2-Carboxyphenylamino)-1-deoxy-D-ribulose 5-phosphate + H+ → C'-(3-Indolyl)-glycerol 3-phosphate + CO2 + H2O  (cytosol)
   Genes: trpC

12. Tryptophan synthase (indoleglycerol phosphate), EC 4.2.1.20
   C'-(3-Indolyl)-glycerol 3-phosphate + L-Serine → Glyceraldehyde 3-phosphate + H2O + L-Tryptophan  (cytosol)
   Genes: trpB and trpA

13. Tryptophan synthase (indoleglycerol phosphate), EC 4.2.1.20
   C'-(3-Indolyl)-glycerol 3-phosphate → Glyceraldehyde 3-phosphate + Indole  (cytosol)
   Genes: trpA

14. Tryptophan synthase (indole), EC 4.2.1.20
   Indole + L-Serine → H2O + L-Tryptophan  (cytosol)
   Genes: trpB

15. Phenylalanine transaminase, EC 2.6.1.9
   2-Oxoglutarate + L-Phenylalanine ⇌ L-Glutamate + Phenylpyruvate  (cytosol)
   Genes: pdxR or RUA4292_RS19745 or RUA4292_RS00780 or hisC or RUA4292_RS04790 or RUA4292_RS05440 or RUA4292_RS12820 or RUA4292_RS13615 or RUA4292_RS14460 or RUA4292_RS15310 or RUA4292_RS17505 or RUA4292_RS18700

16. Tyrosine transaminase, EC 2.6.1.1, 2.6.1.5, 2.6.1.57
   2-Oxoglutarate + L-Tyrosine ⇌ 3-(4-Hydroxyphenyl)pyruvate + L-Glutamate  (cytosol)
   Genes: pdxR or RUA4292_RS00780 or hisC or RUA4292_RS04790 or RUA4292_RS05440 or RUA4292_RS13615 or RUA4292_RS14460 or RUA4292_RS15310 or RUA4292_RS18700

17. Chorismate mutase, EC 5.4.99.5
   Chorismate → Prephenate  (cytosol)
   Genes: RUA4292_RS18810 or RUA4292_RS06845 or RUA4292_RS23510

18. Prephenate dehydrogenase, EC 1.3.1.12
   Nicotinamide adenine dinucleotide + Prephenate → 3-(4-Hydroxyphenyl)pyruvate + CO2 + Nicotinamide adenine dinucleotide - reduced  (cytosol)
   Genes: RUA4292_RS18810 or RUA4292_RS01605 or aroA

19. Prephenate dehydratase, EC 4.2.1.91
   H+ + Prephenate → CO2 + H2O + Phenylpyruvate  (cytosol)
   Genes: RUA4292_RS06845 or RUA4292_RS23510

20. Indole 3 pyruvate decarboxylase, EC 4.1.1.74
   H+ + Indolepyruvate ⇌ CO2 + Indole 3 acetaldehyde  (cytosol)
   Genes: RUA4292_RS00010

Subsystem: Tyrosine, Tryptophan, and Phenylalanine Metabolism